# Terpenoid backbone biosynthesis - Bombus vosnesenskii (yellow-faced bumblebee)
KEGG pathway bvk00900
Organism: Bombus vosnesenskii (yellow-faced bumblebee) (Eukaryotes > Animals > Insects > Hymenoptera)
The steps and any description are KEGG's general ones. This genome's genes are matched to them by orthology.
Class: Metabolism > Metabolism of terpenoids and polyketides

[C5 isoprenoid biosynthesis, mevalonate pathway (module M00095, complete in this genome)]
Step 1: Acetyl-CoA <=> Acetoacetyl-CoA. 2 Acetyl-CoA <=> CoA + Acetoacetyl-CoA (R00238, EC 2.3.1.9). Catalysed by acetyl-CoA C-acetyltransferase: Acat2 (117236714), Acat1 (117237979).
Step 2: Acetoacetyl-CoA + Acetyl-CoA => (S)-3-Hydroxy-3-methylglutaryl-CoA. (S)-3-Hydroxy-3-methylglutaryl-CoA + CoA <=> Acetyl-CoA + H2O + Acetoacetyl-CoA (R01978, EC 2.3.3.10). Catalysed by hydroxymethylglutaryl-CoA synthase: Hmgs (117232655).
Step 3: (S)-3-Hydroxy-3-methylglutaryl-CoA => (R)-Mevalonate. (R)-Mevalonate + CoA + 2 NADP+ <=> (S)-3-Hydroxy-3-methylglutaryl-CoA + 2 NADPH + 2 H+ (R02082, EC 1.1.1.34). Catalysed by hydroxymethylglutaryl-CoA reductase (NADPH): Hmgcr (117240093).
Step 4: (R)-Mevalonate => (R)-5-Phosphomevalonate. ATP + (R)-Mevalonate <=> ADP + (R)-5-Phosphomevalonate (R02245, EC 2.7.1.36). Catalysed by mevalonate kinase: 117239257.
Step 5: (R)-5-Phosphomevalonate => (R)-5-Diphosphomevalonate. ATP + (R)-5-Phosphomevalonate <=> ADP + (R)-5-Diphosphomevalonate (R03245, EC 2.7.4.2). Catalysed by phosphomevalonate kinase: Pmvk (117234922).
Step 6: (R)-5-Diphosphomevalonate => Isopentenyl diphosphate. ATP + (R)-5-Diphosphomevalonate <=> ADP + Orthophosphate + Isopentenyl diphosphate + CO2 (R01121, EC 4.1.1.33). Catalysed by diphosphomevalonate decarboxylase: Mvd (117236200).
Step 7: Isopentenyl diphosphate <=> Dimethylallyl diphosphate (R01123, EC 5.3.3.2). Catalysed by isopentenyl-diphosphate Delta-isomerase: Idi (117239147).

[C10-C20 isoprenoid biosynthesis, non-plant eukaryotes (module M00367, complete in this genome)]
Step 1: Dimethylallyl diphosphate + Isopentenyl diphosphate => Geranyl diphosphate. Dimethylallyl diphosphate + Isopentenyl diphosphate <=> Diphosphate + Geranyl diphosphate (R01658, EC 2.5.1.1). Catalysed by farnesyl diphosphate synthase: Fpps (117231438); geranylgeranyl diphosphate synthase, type III: qm (117237044).
Step 2: Geranyl diphosphate + Isopentenyl diphosphate => trans,trans-Farnesyl diphosphate. Geranyl diphosphate + Isopentenyl diphosphate <=> Diphosphate + trans,trans-Farnesyl diphosphate (R02003, EC 2.5.1.10). Catalysed by farnesyl diphosphate synthase: Fpps; geranylgeranyl diphosphate synthase, type III: qm.
Step 3: trans,trans-Farnesyl diphosphate + Isopentenyl diphosphate => Geranylgeranyl diphosphate. trans,trans-Farnesyl diphosphate + Isopentenyl diphosphate <=> Diphosphate + Geranylgeranyl diphosphate (R02061, EC 2.5.1.29). Catalysed by geranylgeranyl diphosphate synthase, type III: qm.

[Further reactions]
trans,trans-Farnesyl diphosphate => ditrans,polycis-Polyprenyl diphosphate. trans,trans-Farnesyl diphosphate + n Isopentenyl diphosphate <=> ditrans,polycis-Polyprenyl diphosphate + n Diphosphate (R05556, EC 2.5.1.87). Catalysed by ditrans,polycis-polyprenyl diphosphate synthase: Dhdds (117235769); dehydrodolichyl diphosphate syntase complex subunit NUS1: Tango14 (117238531).
(2E,6E)-Farnesol <=> 2-trans,6-trans-Farnesal. (2E,6E)-Farnesol + NADP+ <=> 2-trans,6-trans-Farnesal + NADPH + H+ (R03264, EC 1.1.1.216). Catalysed by NADP+-dependent farnesol dehydrogenase: 117230777, 117238743, 117238754, 117238755, 117239358, 117239359, 117239362, 117241995.
trans,trans-Farnesyl diphosphate => all-trans-Decaprenyl diphosphate. trans,trans-Farnesyl diphosphate + 7 Isopentenyl diphosphate <=> all-trans-Decaprenyl diphosphate + 7 Diphosphate (R09249, EC 2.5.1.91). Catalysed by decaprenyl-diphosphate synthase subunit 1: qless (117230835); decaprenyl-diphosphate synthase subunit 2: Pdss2 (117243474).
trans,trans-Farnesyl diphosphate => S-Farnesyl protein. trans,trans-Farnesyl diphosphate + Protein-cysteine <=> S-Farnesyl protein + Diphosphate (R09844, EC 2.5.1.58). Catalysed by protein farnesyltransferase subunit beta: Fntb (117230877); protein farnesyltransferase/geranylgeranyltransferase type-1 subunit alpha: Fnta (117238406).
S-Farnesyl protein => Protein C-terminal S-farnesyl-L-cysteine. S-Farnesyl protein + H2O <=> Protein C-terminal S-farnesyl-L-cysteine + Peptide (R09845, EC 3.4.24.84). Catalysed by STE24 endopeptidase: 117232659; intramembrane prenyl-peptidase: Sras (117231089).
Protein C-terminal S-farnesyl-L-cysteine => Protein C-terminal S-farnesyl-L-cysteine methyl ester. S-Adenosyl-L-methionine + Protein C-terminal S-farnesyl-L-cysteine <=> S-Adenosyl-L-homocysteine + Protein C-terminal S-farnesyl-L-cysteine methyl ester (R04496, EC 2.1.1.100). Catalysed by protein-S-isoprenylcysteine O-methyltransferase: ste14 (117242531).
Farnesylcysteine => 2-trans,6-trans-Farnesal. Farnesylcysteine + Oxygen + H2O <=> 2-trans,6-trans-Farnesal + L-Cysteine + Hydrogen peroxide (R09562, EC 1.8.3.5, 1.8.3.6). Catalysed by prenylcysteine oxidase / farnesylcysteine lyase: 117232243.

[Modules complete in this genome]
C10-C20 isoprenoid biosynthesis, non-plant eukaryotes (M00367)
C5 isoprenoid biosynthesis, mevalonate pathway (M00095)
